Carbohydrate-active enzymes of one genome, by CAZy family (locus or protein name [GenBank protein]).
Glycoside Hydrolases (GH) in 32 proteins; GlycosylTransferases (GT) in 50 proteins; Carbohydrate Esterases (CE) in 5 proteins; Auxiliary Activitys (AA) in 1 proteins; Carbohydrate-Binding Modules (CBM) in 12 proteins

GH3
  ACTG4W_20950 (NagZ) [XYV60749.1]
  ACTG4W_23960 [XYV61323.1]
  ACTG4W_12835 [XYV64261.1]
GH8
  ACTG4W_25680 (BcsZ) [XYV61650.1]
GH13
  ACTG4W_15170 [XYV59647.1]
  ACTG4W_02935 [XYV64428.1]
  ACTG4W_02930 (TreS) [XYV62375.1]
GH15
  ACTG4W_18410 [XYV60265.1]
  ACTG4W_33860 [XYV65200.1]
GH19
  ACTG4W_14470 [XYV59513.1]
GH23
  ACTG4W_24230 [XYV61377.1]
  ACTG4W_06580 [XYV63069.1]
  ACTG4W_18440 [XYV60271.1]
  ACTG4W_23630 [XYV61259.1]
GH23+CBM50+CBM50
  ACTG4W_01480 [XYV62097.1]
GH73
  ACTG4W_34245 (FlgJ) [XYV65269.1]
GH77+GH13
  ACTG4W_02910 [XYV62371.1]
GH102
  ACTG4W_15745 (MltA) [XYV59759.1]
  ACTG4W_11840 (MltA) [XYV64071.1]
GH103
  ACTG4W_32730 (MltB) [XYV64982.1]
GH186
  ACTG4W_31755 [XYV64793.1]
GHnc
  ACTG4W_30100 [XYV66051.1]
GT2
  ACTG4W_25690 (BcsA) [XYV61652.1]
  ACTG4W_17210 [XYV60030.1]
  ACTG4W_00675 [XYV61944.1]
  ACTG4W_31120 [XYV64671.1]
  ACTG4W_17205 [XYV60029.1]
  ACTG4W_32205 [XYV64879.1]
  ACTG4W_25910 [XYV61696.1]
  ACTG4W_18265 (MdoH) [XYV60236.1]
  ACTG4W_19705 [XYV60512.1]
  ACTG4W_31015 [XYV64650.1]
  ACTG4W_13820 [XYV59385.1]
  ACTG4W_30960 [XYV64639.1]
  ACTG4W_05255 [XYV62820.1]
  ACTG4W_30760 (PgaC) [XYV64600.1]
GT2+GT2
  ACTG4W_17200 [XYV60028.1]
GT2+GT4
  ACTG4W_32630 [XYV64963.1]
GT2+GTnc
  ACTG4W_32700 [XYV64976.1]
GT4
  ACTG4W_26350 [XYV61781.1]
  ACTG4W_26370 [XYV61785.1]
  ACTG4W_15935 [XYV59797.1]
  ACTG4W_32030 [XYV64847.1]
  ACTG4W_17180 [XYV60024.1]
  ACTG4W_10145 [XYV63746.1]
GT5
  ACTG4W_15150 (GlgA) [XYV59643.1]
GT19
  ACTG4W_25100 (LpxB) [XYV61537.1]
GT20
  ACTG4W_18405 (OtsA) [XYV60264.1]
GT28
  ACTG4W_18025 (MurG) [XYV60188.1]
  ACTG4W_10865 [XYV63884.1]
GT30
  ACTG4W_04835 [XYV62741.1]
GT35
  ACTG4W_15145 [XYV59642.1]
GT41
  ACTG4W_14930 [XYV59600.1]
  ACTG4W_19445 [XYV60462.1]
GT51
  ACTG4W_19190 [XYV60413.1]
  ACTG4W_12810 [XYV64256.1]
  ACTG4W_18090 (MtgA) [XYV60201.1]
  ACTG4W_20575 (PbpC) [XYV60681.1]
  ACTG4W_12840 [XYV64262.1]
  ACTG4W_12380 (PbpC) [XYV64175.1]
GT84+GH189+GH94
  ACTG4W_20770 [XYV60713.1]
GT104
  ACTG4W_22930 (EarP) [XYV61129.1]
GT119
  ACTG4W_18125 (RodA) [XYV60208.1]
  ACTG4W_18020 (FtsW) [XYV60187.1]
GTnc
  ACTG4W_10750 [XYV63861.1]
  ACTG4W_21285 [XYV60816.1]
GTnc+GT4
  ACTG4W_17130 [XYV60014.1]
  ACTG4W_17225 (fragment) [XYV60033.1]
CE4
  ACTG4W_31310 [XYV64707.1]
  ACTG4W_29335 (PuuE) [XYV65906.1]
  ACTG4W_25560 [XYV61626.1]
CE4+GH153
  ACTG4W_30765 (PgaB) [XYV64601.1]
CE11
  ACTG4W_18055 (LpxC) [XYV60194.1]
AA3
  ACTG4W_16580 [XYV59913.1]
CBM48+GH13
  ACTG4W_15160 (GlgX) [XYV59645.1]
  ACTG4W_02915 (TreZ) [XYV62372.1]
  ACTG4W_15165 (GlgB) [XYV59646.1]
  ACTG4W_02940 (GlgB) [XYV62376.1]
  ACTG4W_30945 (GlgX) [XYV64636.1]
  ACTG4W_02920 (GlgX) [XYV62373.1]
CBM50
  ACTG4W_10530 (LysM) [XYV63819.1]
  ACTG4W_23025 [XYV61144.1]
  ACTG4W_11660 [XYV64035.1]
  ACTG4W_26290 [XYV61769.1]
CBMnc
  ACTG4W_14810 [XYV64491.1]

Together, these records describe Variovorax sp. GV025.